# One carbon pool by folate - Corynebacterium ureicelerivorans
KEGG pathway cuv00670
Organism: Corynebacterium ureicelerivorans (Prokaryotes > Bacteria > Actinomycetota > Corynebacterium)
The steps and any description are KEGG's general ones. This genome's genes are matched to them by orthology.
Class: Metabolism > Metabolism of cofactors and vitamins

C1-unit interconversion, prokaryotes (module M00140, complete in this genome):
Step 1: Tetrahydrofolate <=> 5,10-Methylenetetrahydrofolate. 5,10-Methylenetetrahydrofolate + Glycine + H2O <=> Tetrahydrofolate + L-Serine (R00945, EC 2.1.2.1). Catalysed by glycine hydroxymethyltransferase: CUREI_04205.
Step 2: 5,10-Methylenetetrahydrofolate <=> 5,10-Methenyltetrahydrofolate. 5,10-Methylenetetrahydrofolate + NADP+ <=> 5,10-Methenyltetrahydrofolate + NADPH (R01220, EC 1.5.1.5). Catalysed by methylenetetrahydrofolate dehydrogenase (NADP+) / methenyltetrahydrofolate cyclohydrolase: CUREI_02070.
Step 3: 5,10-Methenyltetrahydrofolate <=> 10-Formyltetrahydrofolate. 5,10-Methenyltetrahydrofolate + H2O <=> 10-Formyltetrahydrofolate + H+ (R01655, EC 3.5.4.9). Catalysed by methylenetetrahydrofolate dehydrogenase (NADP+) / methenyltetrahydrofolate cyclohydrolase: CUREI_02070.
Step 4: 10-Formyltetrahydrofolate <=> Tetrahydrofolate. Tetrahydrofolate + Formate + ATP <=> ADP + Orthophosphate + 10-Formyltetrahydrofolate (R00943, EC 6.3.4.3). Catalysed by formate--tetrahydrofolate ligase: CUREI_06160.

Further reactions:
- L-Methionine => S-Adenosyl-L-methionine. Orthophosphate + Diphosphate + S-Adenosyl-L-methionine <=> ATP + L-Methionine + H2O (R00177, EC 2.5.1.6). Catalysed by S-adenosylmethionine synthetase: CUREI_06535.
- Tetrahydrofolate <=> 5,10-Methylenetetrahydrofolate. [Protein]-S8-aminomethyldihydrolipoyllysine + Tetrahydrofolate <=> Dihydrolipoylprotein + 5,10-Methylenetetrahydrofolate + Ammonia (R04125, EC 2.1.2.10). Catalysed by glycine cleavage system T protein (aminomethyltransferase): CUREI_08120.
- 5,10-Methylenetetrahydrofolate <=> Dihydrofolate. dUMP + 5,10-Methylenetetrahydrofolate <=> Dihydrofolate + dTMP (R02101, EC 2.1.1.45). Catalysed by thymidylate synthase: CUREI_03595.
- Dihydrofolate <=> Tetrahydrofolate. Tetrahydrofolate + NAD+ <=> Dihydrofolate + NADH + H+ (R00936, EC 1.5.1.3). Catalysed by dihydrofolate reductase: CUREI_03590.
- Dihydrofolate <=> Tetrahydrofolate. Tetrahydrofolate + NADP+ <=> Dihydrofolate + NADPH + H+ (R00939, EC 1.5.1.3). Catalysed by dihydrofolate reductase: CUREI_03590.
- 5,10-Methylenetetrahydrofolate <=> Tetrahydrofolate. 5,10-Methylenetetrahydrofolate + dUMP + NADPH + H+ <=> Tetrahydrofolate + dTMP + NADP+ (R06613, EC 2.1.1.148). Catalysed by thymidylate synthase (FAD): CUREI_03080, CUREI_11610.
- 5,10-Methylenetetrahydrofolate => 5-Methyltetrahydrofolate. 5-Methyltetrahydrofolate + NAD+ <=> 5,10-Methylenetetrahydrofolate + NADH + H+ (R07168, EC 1.5.1.54). Catalysed by methylenetetrahydrofolate reductase (NADH): CUREI_00135.
- 5,10-Methenyltetrahydrofolate => Folinic acid. Folinic acid <=> 5,10-Methenyltetrahydrofolate + H2O (R02300, EC 2.1.2.10). Catalysed by glycine cleavage system T protein (aminomethyltransferase): CUREI_08120.
- Folinic acid => 5,10-Methenyltetrahydrofolate. ATP + Folinic acid + H+ <=> ADP + Orthophosphate + 5,10-Methenyltetrahydrofolate (R02301, EC 6.3.3.2). Catalysed by 5-formyltetrahydrofolate cyclo-ligase: CUREI_03760.
- 5,10-Methenyltetrahydrofolate => Tetrahydrofolate. 5'-Phosphoribosylglycinamide + 5,10-Methenyltetrahydrofolate + H2O <=> 5'-Phosphoribosyl-N-formylglycinamide + Tetrahydrofolate (R04326, EC 2.1.2.2). Catalysed by phosphoribosylglycinamide formyltransferase 1: CUREI_03670.
- 10-Formyltetrahydrofolate <=> Tetrahydrofolate. 10-Formyltetrahydrofolate + 5'-Phosphoribosylglycinamide <=> Tetrahydrofolate + 5'-Phosphoribosyl-N-formylglycinamide (R04325, EC 2.1.2.2). Catalysed by phosphoribosylglycinamide formyltransferase 1: CUREI_03670.
- 10-Formyltetrahydrofolate <=> Tetrahydrofolate. 10-Formyltetrahydrofolate + 1-(5'-Phosphoribosyl)-5-amino-4-imidazolecarboxamide <=> Tetrahydrofolate + 1-(5'-Phosphoribosyl)-5-formamido-4-imidazolecarboxamide (R04560, EC 2.1.2.3). Catalysed by phosphoribosylaminoimidazolecarboxamide formyltransferase / IMP cyclohydrolase: purH (CUREI_03675).
- Folate => Tetrahydrofolate. Tetrahydrofolate + 2 NAD+ <=> Folate + 2 NADH + 2 H+ (R00937, EC 1.5.1.3). Catalysed by dihydrofolate reductase: CUREI_03590.
- Folate => Tetrahydrofolate. Tetrahydrofolate + 2 NADP+ <=> Folate + 2 NADPH + 2 H+ (R00940, EC 1.5.1.3). Catalysed by dihydrofolate reductase: CUREI_03590.
- Folate <=> Dihydrofolate. Dihydrofolate + NAD+ <=> Folate + NADH + H+ (R02235, EC 1.5.1.3). Catalysed by dihydrofolate reductase: CUREI_03590.
- Folate <=> Dihydrofolate. Dihydrofolate + NADP+ <=> Folate + NADPH + H+ (R02236, EC 1.5.1.3). Catalysed by dihydrofolate reductase: CUREI_03590.

Other genes on the map:
- CUREI_00915: dihydrolipoyl dehydrogenase [K00382; EC 1.8.1.4]
- CUREI_08125: glycine cleavage system protein H [K02437]

Modules complete in this genome:
- Tetrahydrofolate biosynthesis, GTP => THF (M00126)
- C1-unit interconversion, prokaryotes (M00140)
